Putrescine degradation in Lanius ludovicianus

Class: Amine and polyamine degradation. Proteins placed by automatic annotation (unreviewed entries).

Sub-pathway: N-acetylputrescine from putrescine
Step 1 of 1: diamine N-acetyltransferase (EC 2.3.1.57). Genes: Sat1 (LANLUD_R12329, A0A7K5RKB7)
  an alkane-alpha,omega-diamine + acetyl-CoA = an N-acetylalkane-alpha,omega-diamine + CoA + H(+) [RHEA:11116]
  spermidine + acetyl-CoA = N(1)-acetylspermidine + CoA + H(+) [RHEA:28150]
  spermine + acetyl-CoA = N(1)-acetylspermine + CoA + H(+) [RHEA:33099]
